Organism: Desulfuromonas soudanensis. Proteins placed by automatic annotation (unreviewed entries).

Other members. Genes: DSOUD_1577 (A0A0M5IYY1)

Pathway: pyrroloquinoline quinone biosynthesis (cofactor biosynthesis) in Desulfuromonas soudanensis.
